Phosphatidylinositol phosphate biosynthesis in Saccharothrix syringae

Class: Phospholipid metabolism. Proteins placed by automatic annotation (unreviewed entries).

Member. Genes: EKG83_34955 (A0A5Q0H6R1)
  1,2-di-(9Z-octadecenoyl)-sn-glycero-3-cytidine-5'-diphosphate + 1D-myo-inositol 3-phosphate = 1,2-di-(9Z-octadecenoyl)-sn-glycero-3-phospho-(1D-myo-inositol-3-phosphate) + CMP + H(+) [RHEA:61216]
  a CDP-1,2-diacyl-sn-glycerol + 1D-myo-inositol 3-phosphate = a 1,2-diacyl-sn-glycero-3-phospho-(1D-myo-inositol-3-phosphate) + CMP + H(+) [RHEA:60504]
